Enzyme: Rps6ka4
Organism: Mus musculus (translated from human by orthology)
Modification: phosphorylation
Protein name: Ribosomal protein S6 kinase alpha-4

Substrates and sites (the sources may list a subunit or partner of the modifying enzyme):
Atf1: Ser63 [HPRD, KEA, NCI-PID, PhosphoSite, SIGNOR, phosphoELM; PMID 20068231, 8663317, 11018520, 11335727, 11909979, 12414794, 8384217, 9016641, 9687510]
Atxn1: Ser751 [PhosphoSite]
Bad: Ser112 [HPRD, PhosphoSite, phosphoELM]; Ser136 [HPRD, PhosphoSite, phosphoELM]
Cdkn1b: Thr197 [HPRD, PhosphoSite, phosphoELM]
Creb1: Ser119 [HPRD, KEA, PhosphoSite, phosphoELM; PMID 11018520, 11160957, 11175347, 11698596, 11909979, 11969286, 12235136, 12356771, 15733869, 7958915, 8688081, 8887554, 9528766, 9687510, 9829964]; Ser133 [HPRD, KEA, PhosphoSite, phosphoELM; PMID 11018520, 11160957, 11175347, 11698596, 11909979, 11969286, 12235136, 12356771, 15733869, 7958915, 8688081, 8887554, 9528766, 9687510, 9829964]
Dapk1: Ser289 [PhosphoSite, phosphoELM]
Esr1: Ser122 [HPRD, PhosphoSite, phosphoELM]; Ser171 [HPRD, PhosphoSite, phosphoELM]
Flna: Ser2152 [HPRD, PhosphoSite, phosphoELM]
Fos: Ser362 [HPRD, PhosphoSite, SIGNOR, phosphoELM; PMID 22187936, 8248197]; Ser374 [SIGNOR; PMID 16055710]
Gmfb: Thr27 [HPRD, PhosphoSite, phosphoELM]
Gsk3b: Ser9 [HPRD, PhosphoSite, phosphoELM]
H3c1; H3c8; H3c10; H3c11: Ser29 [PhosphoSite]
H3c2; H3c3; H3c4; H3c6; H3c7; H3c13; H3c14; H3c15: Ser29 [PhosphoSite]
Hmgn1: Ser7 [HPRD, KEA, PhosphoSite, SIGNOR, phosphoELM; PMID 11438671, 12773393, 17924679, 20166139]
Rela: Ser276 [HPRD, PhosphoSite, REACH, SIGNOR, dbPTM, phosphoELM; PMID 17183360, 28194826, 29686669, 32053878, 12628924]
Rps6: Ser235 [HPRD, PhosphoSite, phosphoELM]; Ser236 [HPRD, PhosphoSite, phosphoELM]
Rps6ka4: Ser196 [HPRD, PhosphoSite, SIGNOR, phosphoELM; PMID 17429437, 19933278]; Thr687 [HPRD, KEA, PhosphoSite, phosphoELM; PMID 17192257, 18691976, 18767875, 19664994]
Rptor: Ser719 [HPRD, PhosphoSite, phosphoELM]; Ser722 [HPRD, PhosphoSite, phosphoELM]
Slc9a1: Ser707 [HPRD, PhosphoSite, phosphoELM]
Srf: Ser99 [HPRD, PhosphoSite, phosphoELM]
Stk11: Ser431 [HPRD, PhosphoSite, phosphoELM]
Tsc2: Ser1805 [HPRD, PhosphoSite, phosphoELM]